2315729.3 (emmamglass/ProbioticsAndWomensHealth): Fatty acid elongation
Organism: Paenibacillus ottowii
9 reactions and 3 genes.
The model file names no subsystems; reactions are grouped by the subsystem or pathway that their identifiers have in BiGG, VMH, KEGG or MetaCyc, so a group may be only a fragment of its pathway.
Identifiers like pagh:NIES204_23680 are KEGG genes, often of other species, which seem to stand in for this genome's matching genes.

reaction | equation | compartment | EC | gene rule | PMID
Palmitoyl-Coa Deacylase | Palmitoyl-CoA + H2O → Palmitate + CoA + H+ | cytosol | 3.1.2.2, 3.1.2.22 | pagh:NIES204_23680 | -
Acetyl-Coa C-Acyltransferase, Putative / 3-Ketoacyl-Coa Thiolase, Putative | Acetyl-CoA + Butyryl-CoA ⇌ 3-Oxohexanoyl-CoA + CoA | cytosol | 2.3.1.16, 2.3.1.9 | ppoy:RE92_05825 | -
Enoyl-Coa Hydratase (C8:0) | (S)-Hydroxyoctanoyl-CoA ⇌ (2E)-Octenoyl-CoA + H2O | cytosol | 4.2.1.17, 4.2.1.74 | dex:HWD60_13890 | -
Enoyl-Coa Hydratase (C6:0) | (S)-Hydroxyhexanoyl-CoA ⇌ (2E)-Hexenoyl-CoA + H2O | cytosol | 4.2.1.-, 4.2.1.17, 4.2.1.74 | dex:HWD60_13890 | -
Enoyl-Coa Hydratase (C14:0) | (S)-3-Hydroxytetradecanoyl-CoA ⇌ (2E)-Tetradecenoyl-CoA + H2O | cytosol | 4.2.1.17, 4.2.1.74 | dex:HWD60_13890 | -
Enoyl-Coa Hydratase (C12:0) | (S)-3-Hydroxydodecanoyl-CoA ⇌ (2E)-Dodecenoyl-CoA + H2O | cytosol | 4.2.1.17, 4.2.1.74 | dex:HWD60_13890 | -
Enoyl-Coa Hydratase (C10:0) | (S)-Hydroxydecanoyl-CoA ⇌ (2E)-Decenoyl-CoA + H2O | cytosol | 4.2.1.17, 4.2.1.74 | dex:HWD60_13890 | -
(3S)-3-Hydroxyacyl-CoA hydro-lyase | (S)-3-Hydroxyacyl-CoA ⇌ trans-2-Enoyl-CoA + H2O | cytosol | 4.2.1.-, 4.2.1.134, 4.2.1.17 | dex:HWD60_13890 | -
Enoyl-Coa Hydratase (C16:0) | (S)-3-Hydroxyhexadecanoyl-CoA ⇌ (2E)-Hexadecenoyl-CoA + H2O | cytosol | 4.2.1.17, 4.2.1.74 | dex:HWD60_13890 | -

Genes: pagh:NIES204_23680, ppoy:RE92_05825, dex:HWD60_13890